# Cobalamin transport and metabolism - Novipirellula sp. SH528
KEGG pathway novi04980
Organism: Novipirellula sp. SH528 (Prokaryotes > Bacteria > Planctomycetota > Novipirellula)
Projected from a reference pathway through KEGG orthologs, so not all of it need apply to this organism.
Only part of this genome's gene assignments is listed here.
Class: Organismal Systems > Digestive system

[Interactions and regulation (reference wiring, genes placed by orthology)]
* Cobamide coenzyme activates scpA.

[Genes]
* scpA (SH528x_004048): methylmalonyl-CoA mutase [K01847; EC 5.4.99.2]
